Methionine and cysteine metabolism in Enterococcus faecalis ERR2221251
Subsystem of AGORA2 Enterococcus faecalis ERR2221251, a genome-scale metabolic model of Enterococcus faecalis ERR2221251, version 2.01. It holds 12 reactions and 14 genes.

1. S-adenosylhomocysteine nucleosidase reversible, EC 3.2.2.9
   S-Adenosyl-L-homocysteine + Water <-> Adenine + S-Ribosyl-L-homocysteine  (cytosol)
   Genes: ERR2221251.contigs.RAST.CDS.1668 and ERR2221251.contigs.RAST.CDS.1668

2. S-ribosylhomocysteine cleavage enzyme, EC 4.4.1.21
   S-Ribosyl-L-homocysteine -> 4,5-dihydroxy-2,3-pentanedione + L-homocysteine  (cytosol)
   Genes: ERR2221251.contigs.RAST.CDS.2297

3. Cystathionine Beta-Synthase, EC 4.2.1.22
   L-homocysteine + L-serine -> L-cystathionine + Water  (cytosol)
   Genes: ERR2221251.contigs.RAST.CDS.803

4. Cystathionine G-Lyase, EC 4.4.1.1
   L-cystathionine + Water -> 2-Oxobutanoate + L-cysteine + Ammonium  (cytosol)
   Genes: ERR2221251.contigs.RAST.CDS.802

5. Cysteine Desulfhydrase, EC 4.4.1.1
   L-cysteine + Water -> Hydrogen sulfide + Ammonium + Pyruvate  (cytosol)
   Genes: ERR2221251.contigs.RAST.CDS.802 or (ERR2221251.contigs.RAST.CDS.881 or ERR2221251.contigs.RAST.CDS.107)

6. cysteine synthase, EC 2.5.1.47
   O-Acetyl-L-serine + Hydrogen sulfide -> Acetate + L-cysteine + proton  (cytosol)
   Genes: ERR2221251.contigs.RAST.CDS.2624

7. cysteine synthase (Thiosulfate), EC 2.5.1.47
   O-Acetyl-L-serine + Reduced thioredoxin + thiosulfate(2-) <-> Acetate + L-cysteine + proton + Sulfite + Oxidized thioredoxin  (cytosol)
   Genes: ERR2221251.contigs.RAST.CDS.2624

8. L-methionine-S-oxide reductase, reversible, EC 1.8.4.13, 1.8.4.14
   L-Methionine Sulfoxide + Reduced thioredoxin <-> Water + L-methionine + Oxidized thioredoxin  (cytosol)
   Genes: ERR2221251.contigs.RAST.CDS.1015

9. Methionine Adenosyltransferase, EC 2.5.1.6
   ATP + Water + L-methionine -> S-Adenosyl-L-methionine + hydrogenphosphate + Diphosphate  (cytosol)
   Genes: ERR2221251.contigs.RAST.CDS.290

10. cystathionine b-lyase, EC 4.4.1.8
   L-cystathionine + Water -> L-homocysteine + Ammonium + Pyruvate  (cytosol)
   Genes: ERR2221251.contigs.RAST.CDS.881 or ERR2221251.contigs.RAST.CDS.107

11. Serine acetyltransferase (EC 2.3.1.30)
   Acetyl-CoA + L-serine -> O-Acetyl-L-serine + Coenzyme A  (cytosol)
   Genes: ERR2221251.contigs.RAST.CDS.516

12. L-Serine Ammonia-Lyase Ec:4.3.1.17
   L-serine -> Ammonium + Pyruvate  (cytosol)
   Genes: (ERR2221251.contigs.RAST.CDS.641 or ERR2221251.contigs.RAST.CDS.1690) and (ERR2221251.contigs.RAST.CDS.642 or ERR2221251.contigs.RAST.CDS.1689)